MapMan bin: Solute transport > channels > mechanosensitive ion channel (Piezo)
Species: Brachypodium distachyon
Database: MapMan bin assignment (PLAZA 5.0)
Identifier: 24.3.17
Parent bin: Solute transport > channels

Genes assigned to this bin (1):
- LOC100830000 (piezo-type mechanosensitive ion channel homolog)
